Pathway: Amino sugar and nucleotide sugar metabolism - Methylogaea oryzae
KEGG pathway moz00520
Organism: Methylogaea oryzae (Prokaryotes > Bacteria > other Gammaproteobacteria > Methylogaea)
Derived from the reference map by orthology, which does not show that the pathway is active here.
Only part of this genome's gene assignments is listed here.
Class: Metabolism > Glycan biosynthesis and metabolism

UDP-MurNAc biosynthesis, Fru-6P => UDP-MurNAc (module M00995, complete in this genome):
Step 1: D-Fructose 6-phosphate => D-Glucosamine 6-phosphate. L-Glutamine + D-Fructose 6-phosphate <=> L-Glutamate + D-Glucosamine 6-phosphate (R00768, EC 2.6.1.16). Catalysed by glutamine---fructose-6-phosphate transaminase (isomerizing): glmS (MoryE10_34740).
Step 2: D-Glucosamine 6-phosphate <=> alpha-D-Glucosamine 1-phosphate. alpha-D-Glucosamine 1-phosphate <=> D-Glucosamine 6-phosphate (R02060, EC 5.4.2.10). Catalysed by phosphoglucosamine mutase: glmM (MoryE10_21160).
Step 3: alpha-D-Glucosamine 1-phosphate => N-Acetyl-alpha-D-glucosamine 1-phosphate. Acetyl-CoA + alpha-D-Glucosamine 1-phosphate <=> CoA + N-Acetyl-alpha-D-glucosamine 1-phosphate (R05332, EC 2.3.1.157). Catalysed by bifunctional UDP-N-acetylglucosamine pyrophosphorylase / glucosamine-1-phosphate N-acetyltransferase: glmU (MoryE10_34750).
Step 4: N-Acetyl-alpha-D-glucosamine 1-phosphate => UDP-N-acetyl-alpha-D-glucosamine. UTP + N-Acetyl-alpha-D-glucosamine 1-phosphate <=> Diphosphate + UDP-N-acetyl-alpha-D-glucosamine (R00416, EC 2.7.7.23). Catalysed by bifunctional UDP-N-acetylglucosamine pyrophosphorylase / glucosamine-1-phosphate N-acetyltransferase: glmU.
Step 5: UDP-N-acetyl-alpha-D-glucosamine => UDP-N-acetyl-3-(1-carboxyvinyl)-D-glucosamine. Phosphoenolpyruvate + UDP-N-acetyl-alpha-D-glucosamine <=> UDP-N-acetyl-3-(1-carboxyvinyl)-D-glucosamine + Orthophosphate (R00660, EC 2.5.1.7). Catalysed by UDP-N-acetylglucosamine 1-carboxyvinyltransferase: murA (MoryE10_17940).
Step 6: UDP-N-acetyl-3-(1-carboxyvinyl)-D-glucosamine => UDP-N-acetylmuramate. UDP-N-acetylmuramate + NAD+ <=> UDP-N-acetyl-3-(1-carboxyvinyl)-D-glucosamine + NADH + H+ (R03191, EC 1.3.1.98). Catalysed by UDP-N-acetylmuramate dehydrogenase: murB (MoryE10_28450). Alternatively: UDP-N-acetylmuramate + NADP+ <=> UDP-N-acetyl-3-(1-carboxyvinyl)-D-glucosamine + NADPH + H+ (R03192, EC 1.3.1.98). Catalysed by UDP-N-acetylmuramate dehydrogenase: murB.

UDP-MurNAc biosynthesis, anhMurNAc => UDP-MurNAc (module M00996, complete in this genome):
Step 1: 1,6-Anhydro-N-acetyl-beta-muramate => N-Acetylmuramic acid 6-phosphate. ATP + 1,6-Anhydro-N-acetyl-beta-muramate + H2O <=> ADP + N-Acetylmuramic acid 6-phosphate (R12755, EC 2.7.1.170). Catalysed by anhydro-N-acetylmuramic acid kinase: anmK (MoryE10_02690).
Step 2: N-Acetylmuramic acid 6-phosphate => N-Acetylmuramate. N-Acetylmuramic acid 6-phosphate + H2O <=> N-Acetylmuramate + Orthophosphate (R11785, EC 3.1.3.105). Catalysed by N-acetyl-D-muramate 6-phosphate phosphatase: gph (MoryE10_08220).
Step 3: N-Acetylmuramate => N-Acetylmuramic acid alpha-1-phosphate. N-Acetylmuramate + ATP <=> N-Acetylmuramic acid alpha-1-phosphate + ADP (R11024, EC 2.7.1.221). Catalysed by N-acetylmuramate 1-kinase: MoryE10_25050.
Step 4: N-Acetylmuramic acid alpha-1-phosphate => UDP-N-acetylmuramate. N-Acetylmuramic acid alpha-1-phosphate + UTP <=> UDP-N-acetylmuramate + Diphosphate (R11025, EC 2.7.7.99). Catalysed by N-acetyl-alpha-D-muramate 1-phosphate uridylyltransferase: MoryE10_25060.

UDP-Glc biosynthesis, Glc => UDP-Glc (module M00549, complete in this genome):
Step 1: alpha-D-Glucose => alpha-D-Glucose 6-phosphate. ATP + alpha-D-Glucose <=> ADP + alpha-D-Glucose 6-phosphate (R01786, EC 2.7.1.2). Catalysed by glucokinase: glk (MoryE10_22070).
Step 2: alpha-D-Glucose 6-phosphate <=> D-Glucose 1-phosphate. D-Glucose 1-phosphate <=> alpha-D-Glucose 6-phosphate (R00959, EC 5.4.2.2). Catalysed by phosphoglucomutase: MoryE10_10610.
Step 3: D-Glucose 1-phosphate <=> UDP-glucose. UTP + D-Glucose 1-phosphate <=> Diphosphate + UDP-glucose (R00289, EC 2.7.7.9). Catalysed by UTP--glucose-1-phosphate uridylyltransferase: galU (MoryE10_22710).

GDP-Man biosynthesis, Fru-6P => GDP-Man (module M01000, complete in this genome):
Step 1: D-Fructose 6-phosphate <=> D-Mannose 6-phosphate. D-Mannose 6-phosphate <=> D-Fructose 6-phosphate (R00772, EC 5.3.1.8). Catalysed by mannose-1-phosphate guanylyltransferase / mannose-6-phosphate isomerase: MoryE10_16120.
Step 2: D-Mannose 6-phosphate <=> D-Mannose 1-phosphate (R01818, EC 5.4.2.8). Catalysed by phosphomannomutase: MoryE10_16110.
Step 3: D-Mannose 1-phosphate <=> GDP-mannose. GTP + D-Mannose 1-phosphate <=> Diphosphate + GDP-mannose (R00885, EC 2.7.7.13). Catalysed by mannose-1-phosphate guanylyltransferase / mannose-6-phosphate isomerase: MoryE10_16120.

UDP-GlcA/GalA biosynthesis, UDP-Glc => UDP-GlcA => UDP-GalA (module M00999, complete in this genome):
Step 1: UDP-glucose => UDP-glucuronate. UDP-glucose + H2O + 2 NAD+ <=> UDP-glucuronate + 2 NADH + 2 H+ (R00286, EC 1.1.1.22). Catalysed by UDPglucose 6-dehydrogenase: MoryE10_25700.
Step 2: UDP-glucuronate <=> UDP-D-galacturonate (R01385, EC 5.1.3.6). Catalysed by UDP-glucuronate 4-epimerase: uge (MoryE10_14560).

Further reactions:
* UDP-glucose <=> UDP-alpha-D-galactose (R00291, EC 5.1.3.2). Catalysed by UDP-glucose 4-epimerase: galE (MoryE10_14590).
* UDP-N-acetyl-alpha-D-glucosamine <=> UDP-N-acetyl-D-mannosamine (R00420, EC 5.1.3.14). Catalysed by UDP-N-acetylglucosamine 2-epimerase (non-hydrolysing): MoryE10_21790.
* N-Acetyl-D-glucosamine => N-Acetyl-alpha-D-glucosamine 1-phosphate. N-Acetyl-D-glucosamine + ATP <=> N-Acetyl-alpha-D-glucosamine 1-phosphate + ADP (R08968, EC 2.7.1.162, 2.7.1.-). Catalysed by N-acetylmuramate 1-kinase: MoryE10_25050.
* Chitobiose => N-Acetyl-D-glucosamine. Chitobiose + H2O <=> 2 N-Acetyl-D-glucosamine (R00022, EC 3.2.1.52). Catalysed by beta-N-acetylhexosaminidase: nagZ (MoryE10_18450).
* alpha-D-Glucose 6-phosphate <=> beta-D-Fructose 6-phosphate (R02740, EC 5.3.1.9). Catalysed by glucose-6-phosphate isomerase: pgi (MoryE10_31350).
* alpha-D-Glucose 6-phosphate <=> D-Fructose 6-phosphate (R13199, EC 5.3.1.9). Catalysed by glucose-6-phosphate isomerase: pgi.
* D-Glucose 1-phosphate <=> ADP-glucose. ATP + D-Glucose 1-phosphate <=> Diphosphate + ADP-glucose (R00948, EC 2.7.7.27). Catalysed by glucose-1-phosphate adenylyltransferase: glgC_1 (MoryE10_11090), glgC_2 (MoryE10_22330).
* D-Glucose 1-phosphate => dTDP-glucose. dTTP + D-Glucose 1-phosphate <=> Diphosphate + dTDP-glucose (R02328, EC 2.7.7.24). Catalysed by glucose-1-phosphate thymidylyltransferase: rmlA (MoryE10_05130).
* D-Fructose => D-Fructose 6-phosphate. ATP + D-Fructose <=> ADP + D-Fructose 6-phosphate (R00760, EC 2.7.1.4). Catalysed by fructokinase: MoryE10_16230.

Modules complete in this genome:
* UDP-Glc biosynthesis, Glc => UDP-Glc (M00549)
* UDP-GlcNAc biosynthesis, prokaryotes, Fru-6P => UDP-GlcNAc (M00909)
* UDP-MurNAc biosynthesis, Fru-6P => UDP-MurNAc (M00995)
* UDP-GlcA/GalA biosynthesis, UDP-Glc => UDP-GlcA => UDP-GalA (M00999)
* UDP-MurNAc biosynthesis, anhMurNAc => UDP-MurNAc (M00996)
* GDP-Man biosynthesis, Fru-6P => GDP-Man (M01000)
